Carbon fixation in photosynthetic organisms - Bartonella krasnovii OE 1-1
KEGG pathway barn00710
Organism: Bartonella krasnovii OE 1-1 (Prokaryotes > Bacteria > Alphaproteobacteria > Bartonella)
Genes are placed on KEGG's reference pathway by orthology. The organism may not use every step.
Class: Metabolism > Energy metabolism

CAM (Crassulacean acid metabolism), light (module M00169, complete in this genome):
1) (S)-Malate <=> Pyruvate + CO2. (S)-Malate + NADP+ <=> Pyruvate + CO2 + NADPH + H+ (R00216, EC 1.1.1.40). Catalysed by malate dehydrogenase (oxaloacetate-decarboxylating)(NADP+): D1092_04895, D1092_09155.
2) Pyruvate => Phosphoenolpyruvate. ATP + Pyruvate + Orthophosphate <=> AMP + Phosphoenolpyruvate + Diphosphate (R00206, EC 2.7.9.1). Catalysed by pyruvate, orthophosphate dikinase: D1092_01445.

Reductive pentose phosphate cycle (Calvin cycle) (module M00165, partly present):
1) CO2 + D-Ribulose 1,5-bisphosphate => 3-Phospho-D-glycerate. Reaction R00024. No gene is listed for this step.
2) 3-Phospho-D-glycerate => 3-Phospho-D-glyceroyl phosphate. ATP + 3-Phospho-D-glycerate <=> ADP + 3-Phospho-D-glyceroyl phosphate (R01512, EC 2.7.2.3). Catalysed by phosphoglycerate kinase: D1092_07750.
3) 3-Phospho-D-glyceroyl phosphate => D-Glyceraldehyde 3-phosphate. D-Glyceraldehyde 3-phosphate + Orthophosphate + NAD+ <=> 3-Phospho-D-glyceroyl phosphate + NADH + H+ (R01061, EC 1.2.1.12). Catalysed by glyceraldehyde 3-phosphate dehydrogenase (phosphorylating): gap (D1092_07755).
4) D-Glyceraldehyde 3-phosphate <=> Glycerone phosphate (R01015, EC 5.3.1.1). Catalysed by triosephosphate isomerase (TIM): D1092_02290.
5) D-Glyceraldehyde 3-phosphate + Glycerone phosphate => D-Fructose 1,6-bisphosphate. D-Fructose 1,6-bisphosphate <=> Glycerone phosphate + D-Glyceraldehyde 3-phosphate (R01068, EC 4.1.2.13). Catalysed by fructose-bisphosphate aldolase, class I: D1092_07745.
6) D-Fructose 1,6-bisphosphate => D-Fructose 6-phosphate. D-Fructose 1,6-bisphosphate + H2O <=> D-Fructose 6-phosphate + Orthophosphate (R00762, EC 3.1.3.11). Catalysed by fructose-1,6-bisphosphatase II / sedoheptulose-1,7-bisphosphatase: glpX (D1092_03300).
7) D-Fructose 6-phosphate + D-Glyceraldehyde 3-phosphate <=> D-Erythrose 4-phosphate + D-Xylulose 5-phosphate (R01067, EC 2.2.1.1). Catalysed by transketolase: tkt (D1092_07760).
8) D-Erythrose 4-phosphate + Glycerone phosphate => Sedoheptulose 1,7-bisphosphate. Sedoheptulose 1,7-bisphosphate <=> Glycerone phosphate + D-Erythrose 4-phosphate (R01829, EC 4.1.2.13). Catalysed by fructose-bisphosphate aldolase, class I: D1092_07745.
9) From the product of step 7: D-Erythrose 4-phosphate + D-Fructose 6-phosphate => Sedoheptulose 7-phosphate + D-Glyceraldehyde 3-phosphate. Sedoheptulose 7-phosphate + D-Glyceraldehyde 3-phosphate <=> D-Erythrose 4-phosphate + D-Fructose 6-phosphate (R08575, EC 2.2.1.2). Catalysed by transaldolase: fsa (D1092_07920).
10) From the product of step 8: Sedoheptulose 1,7-bisphosphate => Sedoheptulose 7-phosphate. Sedoheptulose 1,7-bisphosphate + H2O <=> Sedoheptulose 7-phosphate + Orthophosphate (R01845, EC 3.1.3.11, 3.1.3.37). Catalysed by fructose-1,6-bisphosphatase II / sedoheptulose-1,7-bisphosphatase: glpX.
11) Sedoheptulose 7-phosphate + D-Glyceraldehyde 3-phosphate <=> D-Ribose 5-phosphate + D-Xylulose 5-phosphate (R01641, EC 2.2.1.1). Catalysed by transketolase: tkt.
12) D-Ribose 5-phosphate <=> D-Ribulose 5-phosphate (R01056, EC 5.3.1.6). Catalysed by ribose 5-phosphate isomerase A: rpiA (D1092_03005).
13) From the product of step 11: D-Xylulose 5-phosphate => D-Ribulose 5-phosphate. D-Ribulose 5-phosphate <=> D-Xylulose 5-phosphate (R01529, EC 5.1.3.1). Catalysed by ribulose-phosphate 3-epimerase: D1092_03445.
14) D-Ribulose 5-phosphate => D-Ribulose 1,5-bisphosphate. Reaction R01523. No gene is listed for this step.

Further reactions:
* Oxaloacetate => (S)-Malate. (S)-Malate + NAD+ <=> Oxaloacetate + NADH + H+ (R00342, EC 1.1.1.37). Catalysed by malate dehydrogenase: mdh (D1092_08620).

Modules complete in this genome:
* CAM (Crassulacean acid metabolism), light (M00169)
